L-tryptophan degradation via kynurenine pathway in Aliidongia dinghuensis

Class: Amino-acid degradation. Proteins placed by automatic annotation (unreviewed entries).

Sub-pathway: L-kynurenine from L-tryptophan
Step 1 of 2: tryptophan 2,3-dioxygenase (EC 1.13.11.11). Genes: kynA (GCM10011611_05370, A0A8J2YPY7)
  L-tryptophan + O2 = N-formyl-L-kynurenine [RHEA:24536]
Step 2 of 2: arylformamidase (EC 3.5.1.9). Genes: kynB (GCM10011611_05410, A0A8J3E305)
  N-formyl-L-kynurenine + H2O = L-kynurenine + formate + H(+) [RHEA:13009]
